# Endocrine resistance - Lagenorhynchus albirostris (white-beaked dolphin)
KEGG pathway lalb01522
Organism: Lagenorhynchus albirostris (white-beaked dolphin) (Eukaryotes > Animals > Mammals > Artiodactyla)
The steps and any description are KEGG's general ones. This genome's genes are matched to them by orthology.
Class: Human Diseases > Drug resistance: antineoplastic

[Interactions and regulation (reference wiring, genes placed by orthology)]
  Endoxifen inhibits ESR2/132530542 [ESR1].
  Fulvestrant (JAN/USP/INN) inhibits ESR2/132530542 [ESR1].
  Estradiol-17beta has lost its interaction with ESR2/132530542 [ESR1].
  ESR2/132530542 [ESR1] binds NCOA3 group (NCOA3, MED1, CARM1, 132523618 [CARM1]).
  Estradiol-17beta activates GPER1.
  GPER1 activates GNAS/132505630 [GNAS].
  GNAS/132505630 [GNAS] activates SRC and ADCY1 group (ADCY1, ADCY2, ADCY3, ADCY4, ADCY5, ADCY6, ADCY7, ADCY8, ADCY9).
  SRC activates MMP2.
  MMP2 activates HBEGF.
  HBEGF activates HBEGF.
  HBEGF activates EGFR.
  EGFR activates SHC1 group (SHC1, SHC2, SHC3, SHC4) and PIK3CD group (PIK3CD, PIK3CB, PIK3CA, PIK3R3, PIK3R1, PIK3R2).
  SHC1 group activates GRB2.
  GRB2 activates SOS2/SOS1.
  SOS2/SOS1 activates HRAS group (HRAS, KRAS, NRAS, 132518481 [HRAS]).
  HRAS group activates ARAF/BRAF/RAF1.
  ARAF/BRAF/RAF1 activates MAP2K1/MAP2K2 by phosphorylation.
  MAP2K1/MAP2K2 activates MAPK3/MAPK1 by phosphorylation.
  MAPK3/MAPK1 activates JUN and FOS by phosphorylation.
  PIK3CD group indirectly activates AKT3/AKT2/AKT1.
  AKT3/AKT2/AKT1 indirectly activates MTOR.
  MTOR activates RPS6KB1/RPS6KB2.
  RPS6KB1/RPS6KB2 activates NCOA3 group, ESR2/132530542 [ESR1] and FOS/JUN/SP1 by phosphorylation.
  NCOA3 group binds FOS/JUN/SP1.
  ADCY1 group activates 3',5'-Cyclic AMP.
  3',5'-Cyclic AMP activates PRKACB/PRKACA.
  PRKACB/PRKACA inhibits ARAF/BRAF/RAF1 by phosphorylation.
  PRKACB/PRKACA activates ESR2/132530542 [ESR1], NCOA3 group, FOS/JUN/SP1 and RPS6KB1/RPS6KB2 by phosphorylation.
  ESR2/132530542 [ESR1] binds NCOR1.
  IGF1 activates IGF1R.
  IGF1R activates SHC1 group and PIK3CD group.
  GPER1 binds PTK2 and SRC.
  PTK2 binds SRC.
  PTK2 activates PIK3CD group.
  Tamoxifen (INN) activates GPER1.
  ERBB2 activates SHC1 group and PIK3CD group.
  NCOA3 group binds SRC.
  SRC activates ESR2/132530542 [ESR1], NCOA3 group and FOS/JUN/SP1 by phosphorylation.
  MAPK13 group (MAPK13, MAPK14, MAPK11, MAPK12) activates ESR2/132530542 [ESR1], NCOA3 group and FOS/JUN/SP1 by phosphorylation.
  JAG1/JAG2 activates NOTCH1 group (NOTCH1, NOTCH2, NOTCH3, NOTCH4).
  BCL2 inhibits BAX, BAD and BIK.
  MAPK8/MAPK9/MAPK10 activates ESR2/132530542 [ESR1], NCOA3 group and FOS/JUN/SP1 by phosphorylation.
  MDM2 inhibits TP53.
  TP53 activates CDKN2A, CDKN2C, CDKN1A and CDKN1B.
  CDKN1A inhibits CDK4.
  CDK4 inhibits RB1.
  RB1 inhibits E2F1/E2F2/E2F3.
  CDKN2A inhibits CDK4.
  CDKN1B inhibits CDK4.
  CDKN2C inhibits CDK4.
  CCND1 activates CDK4.
  DLL3/DLL4/DLL1 activates NOTCH1 group.

[Genes]
  PIK3CD (132515254): phosphatidylinositol-4,5-bisphosphate 3-kinase catalytic subunit alpha/beta/delta [K00922; EC 2.7.1.153]
  PIK3CB (132520904): phosphatidylinositol-4,5-bisphosphate 3-kinase catalytic subunit alpha/beta/delta [K00922; EC 2.7.1.153]
  PIK3CA (132521007): phosphatidylinositol-4,5-bisphosphate 3-kinase catalytic subunit alpha/beta/delta [K00922; EC 2.7.1.153]
  MMP2 (132509485): matrix metalloproteinase-2 (gelatinase A) [K01398; EC 3.4.24.24]
  CDK4 (132529369): cyclin-dependent kinase 4 [K02089; EC 2.7.11.22]
  BAD (132525683): Bcl-2-antagonist of cell death [K02158]
  BAX (132509974): apoptosis regulator BAX [K02159]
  BCL2 (132532330): (RefSeq) apoptosis regulator Bcl-2 isoform X1 [K02161]
  NOTCH1 (132523167): Notch 1 [K02599]
  PIK3R3 (132514819): phosphoinositide-3-kinase regulatory subunit alpha/beta/delta [K02649]
  PIK3R1 (132516864): phosphoinositide-3-kinase regulatory subunit alpha/beta/delta [K02649]
  PIK3R2 (132517475): phosphoinositide-3-kinase regulatory subunit alpha/beta/delta [K02649]
  132518481: GTPase HRas [K02833]
  HRAS (132525489): GTPase HRas [K02833]
  SOS2 (132516433): son of sevenless [K03099]
  SOS1 (132531041): son of sevenless [K03099]
  GPER1 (132505747): G-protein coupled estrogen receptor 1 [K04246]
  PRKACB (132514668): protein kinase A [K04345; EC 2.7.11.11]
  PRKACA (132517583): protein kinase A [K04345; EC 2.7.11.11]
  EGFR (132524903): epidermal growth factor receptor [K04361; EC 2.7.10.1]
  GRB2 (132511727): growth factor receptor-bound protein 2 [K04364]
  BRAF (132524511): B-Raf proto-oncogene serine/threonine-protein kinase [K04365; EC 2.7.11.1]
  RAF1 (132526780): RAF proto-oncogene serine/threonine-protein kinase [K04366; EC 2.7.11.1]
  MAP2K1 (132522244): mitogen-activated protein kinase kinase 1 [K04368; EC 2.7.12.2]
  MAP2K2 (132517752): mitogen-activated protein kinase kinase 2 [K04369; EC 2.7.12.2]
  MAPK3 (132504703): mitogen-activated protein kinase 1/3 [K04371; EC 2.7.11.24]
  MAPK1 (132532361): mitogen-activated protein kinase 1/3 [K04371; EC 2.7.11.24]
  FOS (132511387): proto-oncogene protein c-fos [K04379]
  MAPK8 (132507378): mitogen-activated protein kinase 8/9/10 (c-Jun N-terminal kinase) [K04440; EC 2.7.11.24]
  MAPK9 (132517357): mitogen-activated protein kinase 8/9/10 (c-Jun N-terminal kinase) [K04440; EC 2.7.11.24]
  MAPK10 (132519247): mitogen-activated protein kinase 8/9/10 (c-Jun N-terminal kinase) [K04440; EC 2.7.11.24]
  MAPK13 (132527277): p38 MAP kinase [K04441; EC 2.7.11.24]
  MAPK14 (132527278): p38 MAP kinase [K04441; EC 2.7.11.24]
  MAPK11 (132528628): p38 MAP kinase [K04441; EC 2.7.11.24]
  MAPK12 (132529799): p38 MAP kinase [K04441; EC 2.7.11.24]
  JUN (132514741): transcription factor AP-1 [K04448]
  TP53 (132510669): tumor protein p53 [K04451]
  AKT3 (132508501): RAC serine/threonine-protein kinase [K04456; EC 2.7.11.1]
  AKT2 (132510312): RAC serine/threonine-protein kinase [K04456; EC 2.7.11.1]
  AKT1 (132520052): RAC serine/threonine-protein kinase [K04456; EC 2.7.11.1]
  CCND1 (132525539): G1/S-specific cyclin-D1 [K04503]
  132505630: guanine nucleotide-binding protein G(s) subunit alpha [K04632]
  GNAS (132506025): guanine nucleotide-binding protein G(s) subunit alpha [K04632]
  NCOR1 (132511765): (RefSeq) nuclear receptor corepressor 1 isoform X1 [K04650]
  SP1 (132529495): transcription factor Sp1 [K04684]
  RPS6KB1 (132511685): ribosomal protein S6 kinase beta [K04688; EC 2.7.11.1]
  RPS6KB2 (132525571): ribosomal protein S6 kinase beta [K04688; EC 2.7.11.1]
  ERBB2 (132511791): receptor tyrosine-protein kinase erbB-2 [K05083; EC 2.7.10.1]
  IGF1R (132523918): insulin-like growth factor 1 receptor [K05087; EC 2.7.10.1]
  IGF1 (132528728): insulin-like growth factor 1 [K05459]
  ABCB11 (132521786): ATP-binding cassette, subfamily B (MDR/TAP), member 11 [K05664]
  SRC (132504717): tyrosine-protein kinase Src [K05704; EC 2.7.10.2]
  PTK2 (132508007): (RefSeq) focal adhesion kinase 1 isoform X1 [K05725; EC 2.7.10.2]
  CARM1 (132517618): type I protein arginine methyltransferase [K05931; EC 2.1.1.319]
  132523618: type I protein arginine methyltransferase [K05931; EC 2.1.1.319]
  DLL3 (132509311): delta [K06051]
  DLL4 (132519580): delta [K06051]
  DLL1 (132530688): delta [K06051]
  JAG1 (132506146): jagged-1 [K06052]
  SHC1 (132513092): SHC-transforming protein 1 [K06279]
  RB1 (132508903): (RefSeq) retinoblastoma-associated protein isoform X1 [K06618]
  E2F3 (132528223): transcription factor E2F3 [K06620]
  CDKN2A (132522934): cyclin-dependent kinase inhibitor 2A [K06621]
  CDKN2C (132516195): cyclin-dependent kinase inhibitor 2C [K06622]
  CDKN1B (132529832): cyclin-dependent kinase inhibitor 1B [K06624]
  CDKN1A (132527291): cyclin-dependent kinase inhibitor 1A [K06625]
  MDM2 (132529133): E3 ubiquitin-protein ligase Mdm2 [K06643; EC 2.3.2.27]
  MTOR (132515236): serine/threonine-protein kinase mTOR [K07203; EC 2.7.11.1]
  KRAS (132529771): GTPase KRas [K07827]
  NRAS (132514489): GTPase NRas [K07828]
  ADCY1 (132524394): adenylate cyclase 1 [K08041; EC 4.6.1.1]
  ADCY2 (132518802): adenylate cyclase 2 [K08042; EC 4.6.1.1]
  ADCY3 (132531722): adenylate cyclase 3 [K08043; EC 4.6.1.1]
  ADCY4 (132517370): adenylate cyclase 4 [K08044; EC 4.6.1.1]
  ADCY5 (132521144): adenylate cyclase 5 [K08045; EC 4.6.1.1]
  ADCY6 (132529628): adenylate cyclase 6 [K08046; EC 4.6.1.1]
  ADCY7 (132509861): adenylate cyclase 7 [K08047; EC 4.6.1.1]
  ADCY8 (132507816): adenylate cyclase 8 [K08048; EC 4.6.1.1]
  ADCY9 (132504928): adenylate cyclase 9 [K08049; EC 4.6.1.1]
  HBEGF (132517123): heparin-binding EGF-like growth factor [K08523]
  132530542: estrogen receptor alpha [K08550]
  ESR2 (132515292): estrogen receptor beta [K08551]
  ARAF (132514107): A-Raf proto-oncogene serine/threonine-protein kinase [K08845; EC 2.7.11.1]
  E2F2 (132515127): transcription factor E2F2 [K09389]
  NCOA3 (132505274): nuclear receptor coactivator 3 [K11256; EC 2.3.1.48]
  MED1 (132510902): mediator of RNA polymerase II transcription subunit 1 [K15144]
  SHC2 (132517863): SHC-transforming protein 2 [K17447]
  SHC3 (132522995): SHC-transforming protein 3 [K17448]
  SHC4 (132520784): SHC-transforming protein 4 [K17449]
  E2F1 (132505876): transcription factor E2F1 [K17454]
  BIK (132528816): Bcl-2-interacting killer [K18452]
  NOTCH2 (132514460): Notch 2 [K20994]
  NOTCH3 (132517409): Notch 3 [K20995]
  NOTCH4 (132527446): Notch 4 [K20996]
  JAG2 (132518515): jagged-2 [K21635]
